# IgSF CAM signaling - Monodelphis domestica (gray short-tailed opossum)
KEGG pathway mdo04517
Organism: Monodelphis domestica (gray short-tailed opossum) (Eukaryotes > Animals > Mammals > Didelphimorphia)
The steps and any description are KEGG's general ones. This genome's genes are matched to them by orthology.

Interactions and regulation (reference wiring, genes placed by orthology):
  Key: -> activation, -| inhibition, => induced expression, =| repressed expression, --- binding, -+- dissociation, ..> indirect effect, -/- lost interaction, ... state change.
  NRCAM --- NRCAM
  NRCAM -> the complex of NRP2 + PLXNA4 group (PLXNA4, PLXNA2, PLXNA3, PLXNA1); ANK2/ANK3; EZR/100029635 [EZR]; KCNQ2/KCNQ3
  ANK2/ANK3 --- SPTBN5 group (SPTBN5, SPTBN4, SPTBN1, SPTAN1, SPTBN2)
  EZR/100029635 [EZR] --- ACTB group (ACTB, ACTG1, 100011313 [ACTB_G1], 100016601 [ACTB_G1], 100020439 [ACTB_G1], 100024060 [ACTB_G1], 100028958 [ACTB_G1], 100029767 [ACTB_G1], 103096124 [ACTB_G1])
  F11R --- F11R
  F11R -> AFDN; RAPGEF6/RAPGEF2; the complex of PARD3 + PARD6G/PARD6A/PARD6B + PRKCI; TJP1/TJP2
  RAPGEF6/RAPGEF2 -> RAP1A/RAP1B
  AFDN -> RAP1A/RAP1B
  NFASC --- NRCAM
  CNTN1/CNTN2 --- NRCAM
  GLDN --- NRCAM
  NTN1 --- DCC
  DCC -> PTK2; NCK2/NCK1; PAK1; PLCG1/PLCG2
  PTK2 -> FYN/SRC
  FYN/SRC -> RHOA
  PLCG1/PLCG2 -> D-myo-Inositol 1,4,5-trisphosphate
  PAK1 -> CDC42/100009767 [CDC42]; RAC1
  NCK2/NCK1 -> CDC42/100009767 [CDC42]; RAC1
  NTN1 --- the complex of UNC5C group (UNC5C, UNC5A, UNC5B, UNC5D) + DCC
  the complex of UNC5C group + DCC -> PTPN11/100023824 [PTPN11]
  SRC -> the complex of UNC5C group + DCC (phosphorylation)
  PTK2 -> the complex of UNC5C group + DCC (phosphorylation)
  ITGB3 --- F11R
  ITGAL/ITGB2 --- F11R
  JAM2/JAM3 --- JAM2
  JAM2 -> the complex of PARD3 + PARD6G/PARD6A/PARD6B + PRKCI; TJP1/TJP2
  ITGA4/ITGB1 --- JAM2
  JAM2/JAM3 --- JAM3
  JAM3 -> the complex of PARD3 + PARD6G/PARD6A/PARD6B + PRKCI; TJP1/TJP2
  CXADR --- JAM3
  ITGAM/ITGB2/100016833 [ITGAM] --- JAM3
  L1CAM --- L1CAM
  L1CAM -> KDR; FGFR1; the complex of NRP1 + PLXNA4 group; ANK2/ANK3; EZR/100029635 [EZR]; MAP2
  MAP2 --- TUBA4A group (TUBA4A, TUBA1B, TUBA1A, TUBA8, TUBA3E, TUBB6, TUBB4B, TUBB2B, TUBB2A, TUBB, TUBB4A, TUBB1, TUBB3, 100010481 [TUBA], 100015203 [TUBA], 100024672 [TUBB])
  CNTN1/CNTN2 --- L1CAM
  GLDN --- NFASC
  NFASC -> ANK2/ANK3; EZR/100029635 [EZR]
  SLIT1/SLIT2 --- ROBO1/ROBO2
  ROBO1/ROBO2 -> SRGAP3/SRGAP2; ABL1
  ROBO1/ROBO2 -| AKT2/AKT1/AKT3
  ABL1 -| CTNNB1 (phosphorylation)
  CTNNB1 --- CDH2
  SRGAP3/SRGAP2 -| CDC42/100009767 [CDC42]; RHOA
  AKT2/AKT1/AKT3 -| GSK3B (phosphorylation)
  GSK3B -| CTNNB1 (phosphorylation)
  ROBO3 -> ROBO1/ROBO2
  ITGAX/ITGB2 --- JAM3
  ITGB3 --- JAM3
  JAML/JAM3 --- CXADR
  CXADR -> TJP1; MPDZ; MAGI1; RAPGEF6
  MAGI1 -> RAP1A/RAP1B
  RAPGEF6 -> RAP1A/RAP1B
  CXADR --- CXADR
  NRCAM --- NFASC
  the complex of CNTNAP1 + CNTN1 --- NFASC
  SLIT2 --- ROBO2
  ROBO2 -| NCK2/NCK1
  ROBO2 -> SRGAP3/SRGAP2
  SRGAP3/SRGAP2 -| the complex of MYH10/MYH11/MYH9 + MYL12B/MYL9/100012236 [MYL12]
  NCK2/NCK1 -> the complex of WASL + PAK4 group (PAK4, PAK6, PAK1, PAK2, PAK3, PAK5)
  the complex of WASL + PAK4 group -> ACTB group
  NPHS1 -> NCK2/NCK1
  ESAM --- ESAM
  ESAM -> MAGI1
  CLMP --- CLMP
  CLMP -> TJP1
  JAML --- JAML
  CXADR --- JAML
  CNTN1 --- CNTN1
  CNTN1 -> EPB41L3/EPB41L2/EPB41L1; FYN
  EPB41L3/EPB41L2/EPB41L1 --- SPTAN1/SPTBN2
  NFASC --- CNTN1
  L1CAM --- CNTN1
  NRCAM --- CNTN1
  PTPRZ1 --- CNTN1
  CNTN2 --- CNTN2
  CNTN2 -> EPB41L3/EPB41L2/EPB41L1; KCNA1 group (KCNA1, KCNA2, KCNA4, KCNA6); LYN
  CNTNAP1 -> CNTN1
  SLIT2 --- the complex of ROBO1 + ROBO4
  the complex of ROBO1 + ROBO4 -> UNC5C group; CDC42/100009767 [CDC42]; PXN
  UNC5C group -| KDR
  PXN -| ARF6
  ARF6 -> RAC1
  CDC42/100009767 [CDC42] -> BAIAP2
  BAIAP2 -> ACTB group (indirect effect)
  SLIT3 --- the complex of ROBO1 + ROBO4
  ITGA4/ITGB1 --- JAML
  PTPRD/PTPRS --- PTPRD/PTPRS
  PTPRD/PTPRS -> PPFIA4 group (PPFIA4, PPFIA3, PPFIA1, PPFIA2); the complex of CASKIN1/CASKIN2 + CASK; TRIO
  PPFIA4 group -> ERC1; RIMS1; GRIP2
  TRIO -> RHOA; RAC1
  LRFN5 --- PTPRD/PTPRS
  100032891 [LRRC4B] --- PTPRD/PTPRS
  NCAM1/NCAM2 --- CNTN2
  L1CAM --- CNTN2
  NRCAM --- CNTN2
  APP --- CNTN2
  PTPRZ1 --- CNTN2
  CNTNAP2 -> CNTN2
  NPHS1 --- NPHS1; KIRREL2/KIRREL3/KIRREL1
  KIRREL2/KIRREL3/KIRREL1 -> CD2AP; TJP1; NCK2/NCK1; the complex of PARD3 + PARD6G/PARD6A/PARD6B + PRKCI; CASK
  NCK2/NCK1 -> WASL (indirect effect)
  WASL -> ARPC5L group (ARPC5L, ARPC5, ARPC4, ARPC3, ARPC1A, ARPC1B, ACTR3, ACTR3B, ACTR2, ARPC2, 100015059 [ARPC3]) (indirect effect)
  ARPC5L group -> ACTB group
  TJP1 -> MAGI1/MAGI2 (indirect effect)
  MAGI1/MAGI2 -> ACTB group
  CD2AP -> NPHS2 (indirect effect)
  NPHS2 -> TRPC6; ACTB group
  NPHS1 -> CD2AP; TJP1; the complex of PARD3 + PARD6G/PARD6A/PARD6B + PRKCI
  KIRREL2/KIRREL3/KIRREL1 --- NPHS1; KIRREL2/KIRREL3/KIRREL1
  NTRK3 --- PTPRS
  PTPRS -> CTNNB1 (dephosphorylation)
  CTNNB1 --- CDH1
  SLITRK1 group (SLITRK1, SLITRK5, SLITRK6, SLITRK2) --- PTPRS
  IL1RAPL2/IL1RAPL1 --- PTPRD
  PTPRD -> MTSS2/MTSS1
  IL1RAP --- PTPRD
  NLGN3 group (NLGN3, NLGN1, NLGN2, NLGN4X) --- PTPRD
  MPZ --- MPZ
  MPZ -> PMP2; PMP22; MBP
  ITGAM/ITGB2/100016833 [ITGAM] --- ICAM2
  ICAM2 -> MSN group (MSN, RDX, EZR, 100029635 [EZR]); ACTN4/ACTN1
  ACTN4/ACTN1 --- ACTB group
  MSN group --- ACTB group
  ITGAL/ITGB2 --- ICAM2; ICAM3
  ICAM3 -> MSN group; ACTN4/ACTN1
  RHOA/RAC1 -> PTK2; PXN; MYLK3/MYLK/MYLK4 (indirect effect)
  RHOA/RAC1 -> MSN group; ACTN4/ACTN1
  PRKCA/PRKCB -> MAPK12 group (MAPK12, MAPK11, MAPK14, MAPK13); MAPK9/MAPK10; MAPK3/MAPK1 (indirect effect)
  SLITRK1/SLITRK3/SLITRK2 --- PTPRD
  NECTIN3/NECTIN1/NECTIN4 --- NECTIN1
  NECTIN1 -> AFDN
  AFDN -> LMO7; SSX2IP/103103531 [SSX2IP]; ACTN4/ACTN1; SORBS1; VCL; CDC42/100009767 [CDC42]
  SSX2IP/103103531 [SSX2IP] -> ACTB group
  LMO7 -> ACTB group
  ACTN4/ACTN1 -> ACTB group
  CDC42/100009767 [CDC42] -> IQGAP1 (indirect effect)
  RAP1A/RAP1B -> IQGAP1 (indirect effect)
  SORBS1 -> ACTB group
  VCL -> ACTB group
  CD96 --- NECTIN1
  NECTIN3/103098385 [NECTIN2] --- 103098385 [NECTIN2]
  103098385 [NECTIN2] -> AFDN
  TIGIT --- 103098385 [NECTIN2]
  GD1b/D-Galactosyl-N-acetyl-D-galactosaminyl-(N-acetylneuraminyl)-D-galactosyl-D-glucosylceramide/N-Acetylneuraminyl-D-galactosyl-N-acetyl-D-galactosaminyl-(N-acetylneuraminyl)-D-galactosyl-D-glucosylceramide --- MAG
  MAG -> TUBA4A group; DYNLL2/DYNLL1/100021555 [DYNLL]
  CD209/100026862 [CLEC4L_M] --- ICAM2; ICAM3
  CD226 --- 103098385 [NECTIN2]
  NECTIN3 group (NECTIN3, NECTIN1, NECTIN4, 103098385 [NECTIN2]) --- NECTIN3
  NECTIN3 -> AFDN
  TIGIT --- NECTIN3
  NECTIN1/NECTIN4 --- NECTIN4
  NECTIN4 -> AFDN
  CADM4 group (CADM4, CADM1, CADM2, CADM3, NECTIN1) --- CADM3
  CADM3 -> CASK; MPP3/PALS2; EPB41L3/EPB41L2/EPB41L1
  MPP3/PALS2 -> ACTB group (indirect effect)
  CASK -> ACTB group (indirect effect)
  EPB41L3/EPB41L2/EPB41L1 -> ACTB group (indirect effect)
  CADM1 group (CADM1, CADM2, NECTIN3, CADM3) --- CADM1
  CADM1 -> CASK; MPP3/PALS2; EPB41L3/EPB41L2/EPB41L1
  103100846 [LY9] --- 103100846 [LY9]
  103100846 [LY9] -> SH2D1A; SH2D1B; PTPN6/PTPN11/100023824 [PTPN11]; INPP5D; CSK
  SH2D1A -> FYN/LCK
  FYN/LCK -> PRKCQ; INPP5D (phosphorylation)
  INPP5D -> DOK1/DOK2 (indirect effect)
  DOK1/DOK2 -> RASA1 (indirect effect)
  SH2D1B -> FYN
  FYN -> PLCG1/PLCG2 (phosphorylation)
  PLCG1/PLCG2 -> Calcium cation (indirect effect)
  PLCG1/PLCG2 -> MAPK3/MAPK1 (indirect effect)
  103100675 [CD84]/103101495 [CD84] --- 103100675 [CD84]/103101495 [CD84]
  103100675 [CD84]/103101495 [CD84] -> SH2D1A; SH2D1B; PTPN6/PTPN11/100023824 [PTPN11]; INPP5D; CSK
  107651323 [SLAMF7] --- 107651323 [SLAMF7]
  107651323 [SLAMF7] -> SH2D1A; SH2D1B; PTPN6/PTPN11/100023824 [PTPN11]; INPP5D; CSK
  CD244 -> SH2D1A; SH2D1B; PTPN6/PTPN11/100023824 [PTPN11]; INPP5D; CSK
  CRTAM --- CADM1
  103098385 [NECTIN2] --- CD226
  CD226 -> the complex of ITGAL/ITGB2 + FYN; GRB2
  GRB2 -> LCP2
  GRB2 -> PIK3R5 group (PIK3R5, PIK3R1, PIK3R2, PIK3R3, PIK3CA, PIK3CB, PIK3CD) (indirect effect)
  PIK3R5 group -> AKT2/AKT1/AKT3 (indirect effect)
  AKT2/AKT1/AKT3 -| FOXO1 (phosphorylation)
  LCP2 -> VAV2/VAV1/VAV3 (indirect effect)
  VAV2/VAV1/VAV3 -> PLCG1/PLCG2 (indirect effect)
  CD80 --- CD28
  CD28 -> PIK3R5 group; GRB2
  PIK3R5 group -> PDPK1 (indirect effect)
  PDPK1 -> AKT2/AKT1/AKT3 (indirect effect)
  CD86 --- CD28
  NECTIN3/103098385 [NECTIN2] --- TIGIT
  TIGIT -> GRB2
  GRB2 -> INPP5D
  INPP5D -| MAP2K1/MAP2K2; PIK3R5 group; TRAF6 (indirect effect)
  NECTIN1 --- CD96
  CD96 -> GRB2

Genes:
  MYLK3 (100015876): myosin light chain kinase 3 [K00907; EC 2.7.11.18]
  MYLK (100019648): myosin light chain kinase [K00907; EC 2.7.11.18]
  MYLK4 (100021377): myosin light chain kinase family member 4 [K00907; EC 2.7.11.18]
  PIK3CA (100010412): phosphatidylinositol-4,5-bisphosphate 3-kinase catalytic subunit alpha [K00922; EC 2.7.1.153]
  PIK3CB (100017332): phosphatidylinositol-4,5-bisphosphate 3-kinase catalytic subunit beta [K00922; EC 2.7.1.153]
  PIK3CD (100024769): phosphatidylinositol-4,5-bisphosphate 3-kinase catalytic subunit delta [K00922; EC 2.7.1.153]
  PLCG1 (100032696): phospholipase [K01116; EC 3.1.4.11]
  CTNNB1 (100022896): catenin beta 1 [K02105]
  PIK3R5 (100012464): phosphoinositide-3-kinase regulatory subunit 5 [K02649]
  PIK3R1 (100019317): phosphoinositide-3-kinase regulatory subunit 1 [K02649]
  PIK3R2 (100032726): phosphoinositide-3-kinase regulatory subunit 2 [K02649]
  PIK3R3 (100616957): phosphoinositide-3-kinase regulatory subunit 3 [K02649]
  PRKCA (100024674): protein kinase [K02677; EC 2.7.11.13]
  GSK3B (100012447): glycogen synthase kinase 3 beta [K03083; EC 2.7.11.26]
  INPP5D (100021361): inositol polyphosphate-5-phosphatase [K03084; EC 3.1.3.86]
  TRAF6 (100010055): TNF receptor associated factor 6 [K03175; EC 2.3.2.27]
  FGA (100024376): fibrinogen alpha chain [K03903]
  FGB (100024397): fibrinogen beta chain [K03904]
  FGG (100024349): fibrinogen gamma chain [K03905]
  PARD3 (100022889): par-3 family cell polarity regulator [K04237]
  RASA1 (100013724): RAS p21 protein activator 1 [K04352]
  RAP1A (100033128): RAP1A, member of RAS oncogene family [K04353]
  FGFR1 (100029852): fibroblast growth factor receptor 1 [K04362; EC 2.7.10.1]
  GRB2 (100022894): growth factor receptor bound protein 2 [K04364]
  MAP2K1 (100018410): mitogen-activated protein kinase kinase 1 [K04368; EC 2.7.12.2]
  MAP2K2 (100018044): mitogen-activated protein kinase kinase 2 [K04369; EC 2.7.12.2]
  MAPK3 (100012916): mitogen-activated protein kinase 3 [K04371; EC 2.7.11.24]
  MAPK1 (100028096): mitogen-activated protein kinase 1 [K04371; EC 2.7.11.24]
  RAC1 (100026992): ras-related C3 botulinum toxin substrate 1 (rho family, small GTP binding protein Rac1) [K04392]
  100009767: cell division control protein 42 homolog [K04393]
  CDC42 (100023099): cell division cycle 42 [K04393]
  PAK1 (100018336): p21 (RAC1) activated kinase 1 [K04409; EC 2.7.11.1]
  PAK2 (100015796): p21 (RAC1) activated kinase 2 [K04410; EC 2.7.11.1]
  MAPK9 (100028089): mitogen-activated protein kinase 9 [K04440; EC 2.7.11.24]
  MAPK10 (100618895): mitogen-activated protein kinase 10 [K04440; EC 2.7.11.24]
  MAPK12 (100010279): mitogen-activated protein kinase 12 [K04441; EC 2.7.11.24]
  MAPK11 (100010891): mitogen-activated protein kinase 11 [K04441; EC 2.7.11.24]
  MAPK14 (100026324): mitogen-activated protein kinase 14 [K04441; EC 2.7.11.24]
  MAPK13 (100028821): mitogen-activated protein kinase 13 [K04441; EC 2.7.11.24]
  AKT2 (100014564): AKT serine/threonine kinase 2 [K04456; EC 2.7.11.1]
  AKT1 (100019947): AKT serine/threonine kinase 1 [K04456; EC 2.7.11.1]
  AKT3 (100027373): AKT serine/threonine kinase 3 [K04456; EC 2.7.11.1]
  RHOA (100021110): ras homolog family member [K04513]
  APP (100021944): amyloid beta precursor protein [K04520]
  IL1RAP (100016835): interleukin 1 receptor accessory protein [K04723]
  KCNA1 (100014025): potassium voltage-gated channel subfamily A member 1 [K04874]
  KCNA2 (100030287): potassium voltage-gated channel subfamily A member 2 [K04875]
  KCNA4 (103103429): potassium voltage-gated channel subfamily A member 4 [K04877]
  KCNA6 (100013991): potassium voltage-gated channel subfamily A member 6 [K04879]
  KCNQ2 (100019940): potassium voltage-gated channel subfamily Q member 2 [K04927]
  KCNQ3 (100026683): potassium voltage-gated channel subfamily Q member 3 [K04928]
  TRPC6 (100011660): transient receptor potential cation channel subfamily [K04969]
  KDR (100017311): kinase insert domain receptor [K05098; EC 2.7.10.1]
  NTRK3 (100013667): neurotrophic receptor tyrosine kinase 3 [K05101; EC 2.7.10.1]
  IL1RAPL2 (100009903): interleukin 1 receptor accessory protein-like [K05170]
  IL1RAPL1 (100009941): interleukin 1 receptor accessory protein-like [K05170]
  CD80 (103097997): CD80 molecule [K05412]
  CD86 (100018203): CD86 molecule [K05413]
  BAIAP2 (100030629): BAI1 associated protein 2 [K05627]
  MAGI2 (100017028): membrane associated guanylate kinase, WW and PDZ domain containing 2 [K05629]
  MAGI1 (100011484): membrane associated guanylate kinase, WW and PDZ domain containing 1 [K05631]
  CDH1 (100027800): cadherin 1 [K05689]
  100011313: actin, cytoplasmic 1 [K05692]
  ACTB (100011351): actin beta [K05692]
  100016601: actin, cytoplasmic 1-like [K05692]
  100020439: actin, cytoplasmic 1-like [K05692]
  100024060: actin, cytoplasmic 1-like [K05692]
  ACTG1 (100025924): actin gamma 1 [K05692]
  100028958: actin, cytoplasmic 1-like [K05692]
  100029767: actin, cytoplasmic type 5 [K05692]
  103096124: actin, cytoplasmic 1-like [K05692]
  PTPN6 (100016514): protein tyrosine phosphatase, non-receptor type 6 [K05697; EC 3.1.3.48]
  ACTN4 (100010983): actinin alpha 4 [K05699]
  ACTN1 (100023431): actinin alpha 1 [K05699]
  VCL (100010978): vinculin [K05700]
  TJP1 (100021326): tight junction protein 1 [K05701]
  AFDN (100032641): afadin, adherens junction formation factor [K05702]
  FYN (100022459): FYN proto-oncogene, Src family tyrosine kinase [K05703; EC 2.7.10.2]
  SRC (100029391): SRC proto-oncogene, non-receptor tyrosine kinase [K05704; EC 2.7.10.2]
  ITGAL (100017790): integrin subunit alpha L [K05718]
  ITGB1 (100018342): integrin subunit beta 1 [K05719]
  PTK2 (100027188): protein tyrosine kinase 2 [K05725; EC 2.7.10.2]
  CSK (100017323): c-src tyrosine kinase [K05728; EC 2.7.10.4]
  VAV2 (100015350): guanine nucleotide exchange factor VAV2 [K05730]
  VAV1 (100020150): vav guanine nucleotide exchange factor 1 [K05730]
  VAV3 (100029844): vav guanine nucleotide exchange factor 3 [K05730]
  PAK3 (100012727): p21 (RAC1) activated kinase 3 [K05733; EC 2.7.11.1]
  PAK4 (100013977): p21 (RAC1) activated kinase 4 [K05734; EC 2.7.11.1]
  PAK6 (100619824): p21 (RAC1) activated kinase 6 [K05735; EC 2.7.11.1]
  PAK5 (100033279): p21 (RAC1) activated kinase 5 [K05736; EC 2.7.11.1]
  ARPC5L (100015743): actin related protein 2/3 complex subunit 5 like [K05754]
  ARPC5 (100018488): actin related protein 2/3 complex subunit 5 [K05754]
  ARPC4 (103100567): actin related protein 2/3 complex subunit 4 [K05755]
  100015059: actin-related protein 2/3 complex subunit 3 [K05756]
  ARPC3 (100020355): actin related protein 2/3 complex subunit 3 [K05756]
  ARPC1A (100011720): actin related protein 2/3 complex subunit 1A [K05757]
  ARPC1B (100011761): actin related protein 2/3 complex subunit 1B [K05757]
  ARPC2 (100011642): actin related protein 2/3 complex subunit 2 [K05758]
  PXN (100024494): paxillin [K05760]
  RDX (100026658): radixin [K05762]
  MSN (100026721): moesin [K05763]
  LYN (100616821): LYN proto-oncogene, Src family tyrosine kinase [K05854; EC 2.7.10.2]
  LCK (100025680): LCK proto-oncogene, Src family tyrosine kinase [K05856; EC 2.7.10.2]
  PLCG2 (100027579): phospholipase [K05859; EC 3.1.4.11]
  PRKCI (100010646): protein kinase [K06069; EC 2.7.11.13]
  NECTIN1 (100031038): nectin cell adhesion molecule 1 [K06081]
  LMO7 (100012301): LIM domain 7 [K06084]
  SSX2IP (100012506): SSX family member 2 interacting protein [K06085]
  103103531: afadin- and alpha-actinin-binding protein-like [K06085]
  SORBS1 (100023075): sorbin and SH3 domain containing 1 [K06086]
  F11R (100032719): F11 receptor [K06089]
  PARD6G (100017248): par-6 family cell polarity regulator gamma [K06093]
  PARD6A (100021195): par-6 family cell polarity regulator alpha [K06093]
  PARD6B (100022922): par-6 family cell polarity regulator beta [K06093]
  MPDZ (100015950): multiple PDZ domain crumbs cell polarity complex component [K06095]
  TJP2 (100021752): tight junction protein 2 [K06098]
  CASK (100027957): calcium/calmodulin dependent serine protein kinase [K06103; EC 2.7.11.1]
  SPTAN1 (100011839): spectrin alpha, non-erythrocytic 1 [K06114]
  SPTBN5 (100009735): spectrin beta, non-erythrocytic 5 [K06115]
  SPTBN4 (100017924): spectrin beta, non-erythrocytic 4 [K06115]
  SPTBN1 (100032059): spectrin beta, non-erythrocytic 1 [K06115]
  PDPK1 (100018830): 3-phosphoinositide-dependent protein kinase 1 [K06276; EC 2.7.11.1]
  CD2 (103097617): CD2 molecule [K06449]
  100016833: integrin alpha-M-like [K06461]
  ITGAM (100016871): integrin alpha-M [K06461]
  ITGAX (100016794): integrin alpha-X [K06462]
  ITGB2 (100024596): integrin subunit beta 2 [K06464]
  CD28 (100017932): CD28 molecule [K06470]
  ITGA4 (100027449): integrin subunit alpha 4 [K06483]
  ICAM3 (100012972): intercellular adhesion molecule 3 [K06486]
  NCAM1 (100032207): neural cell adhesion molecule 1 [K06491]
  NCAM2 (100618341): neural cell adhesion molecule 2 [K06491]
  ITGB3 (100025359): integrin subunit beta 3 [K06493]
  103100675: SLAM family member 9-like [K06511]
  103101495: SLAM family member 9-like [K06511]
  CD96 (100011402): CD96 molecule [K06517]
  ICAM2 (100026400): intercellular adhesion molecule 2 [K06523]
  103098385: nectin-2-like [K06531]
  L1CAM (100028028): L1 cell adhesion molecule [K06550]
  CD209 (100026844): CD209 molecule [K06563]
  100026862: CD209 antigen-like protein [K06563]
  CD226 (100020391): CD226 molecule [K06567]
  103100846: SLAM family member 5-like [K06570]
  CD244 (103101082): CD244 molecule [K06582]
  NECTIN3 (100010231): nectin cell adhesion molecule 3 [K06592]
  NECTIN4 (100032730): nectin cell adhesion molecule 4 [K06593]
  ABL1 (100619549): ABL proto-oncogene 1, non-receptor tyrosine kinase [K06619; EC 2.7.10.2]
  NRP1 (100018257): neuropilin 1 [K06724]
  107651323: SLAM family member 7-like [K06733]
  JAM2 (100022671): junctional adhesion molecule 2 [K06735]
  CDH2 (100010120): cadherin 2 [K06736]
  ROBO1 (100027473): roundabout guidance receptor 1 [K06753]
  ROBO2 (100027033): roundabout guidance receptor 2 [K06754]
  ROBO3 (100018058): roundabout guidance receptor 3 [K06755]
  NRCAM (100010536): neuronal cell adhesion molecule [K06756]
  NFASC (100018019): neurofascin [K06757]
  CNTN1 (100027306): contactin 1 [K06759]
  CNTN2 (100018304): contactin 2 [K06760]
  DCC (100010164): DCC netrin 1 receptor [K06765]
  MPZ (100032776): myelin protein zero [K06770]
  MAG (100015687): myelin associated glycoprotein [K06771]
  PTPRD (100018899): protein tyrosine phosphatase, receptor type D [K06777; EC 3.1.3.48]
  PTPRS (100024273): protein tyrosine phosphatase, receptor type S [K06778; EC 3.1.3.48]
  CADM3 (100030156): cell adhesion molecule 3 [K06780]
  CADM1 (100618121): cell adhesion molecule 1 [K06781]
  CADM2 (100029601): cell adhesion molecule 2 [K06782]
  CADM4 (100618557): cell adhesion molecule 4 [K06783]
  ROBO4 (100018091): roundabout, axon guidance receptor 4 [K06784]
  JAM3 (100022444): junctional adhesion molecule 3 [K06785]
  ESAM (100017927): endothelial cell adhesion molecule [K06787]
  CXADR (100014832): coxsackie virus and adenovirus receptor [K06788]
  CLMP (100030612): adipocyte-specific adhesion molecule [K06789]
  NRP2 (100017505): neuropilin 2 [K06819]
  PLXNA4 (100016101): plexin A4 [K06820]
  PLXNA2 (100021280): plexin A2 [K06820]
  PLXNA3 (100022530): plexin A3 [K06820]
  PLXNA1 (103097041): plexin A1 [K06820]
  SLIT1 (100022289): slit guidance ligand 1 [K06838]
  SLIT2 (100014153): slit guidance ligand 2 [K06839]
  NTN1 (100012400): netrin 1 [K06843]
  SLIT3 (100030923): slit guidance ligand 3 [K06850]
  FOXO1 (100021587): forkhead box O1 [K07201]
  100023824: tyrosine-protein phosphatase non-receptor type 11-like [K07293; EC 3.1.3.48]
  PTPN11 (100028991): protein tyrosine phosphatase, non-receptor type 11 [K07293; EC 3.1.3.48]
  LCP2 (100026299): lymphocyte cytosolic protein 2 [K07361]
  NCK2 (100014693): NCK adaptor protein 2 [K07365, K19862]
  NCK1 (100016740): NCK adaptor protein 1 [K07365]
  TUBA4A (100010238): tubulin alpha-4A chain [K07374]
  TUBA1B (100010347): tubulin alpha 1b [K07374]
  TUBA1A (100010436): tubulin alpha-1 chain [K07374]
  100010481: tubulin alpha-1D chain [K07374]
  100015203: tubulin alpha-8 chain [K07374]
  TUBA8 (100022210): tubulin alpha 8 [K07374]
  TUBA3E (100025645): tubulin alpha 3e [K07374]
  TUBB6 (100014040): tubulin beta 6 class V [K07375]
  TUBB4B (100018067): tubulin beta 4B class IVb [K07375]
  TUBB2B (100021036): tubulin beta 2B class IIb [K07375]
  TUBB2A (100021064): tubulin beta-2A chain [K07375]
  TUBB (100022562): tubulin beta class I [K07375]
  100024672: tubulin beta chain-like [K07375]
  TUBB4A (100025951): tubulin beta 4A class IVa [K07375]
  TUBB1 (100027039): tubulin beta 1 class VI [K07375]
  TUBB3 (100027632): tubulin beta 3 class III [K07375]
  NLGN3 (100011356): neuroligin [K07378]
  NLGN1 (100011413): neuroligin [K07378]
  NLGN2 (100016144): neuroligin [K07378]
  NLGN4X (100018813): neuroligin [K07378]
  CNTNAP1 (100011442): contactin associated protein 1 [K07379]
  CNTNAP2 (100013863): contactin associated protein-like 2 [K07380]
  UNC5C (100016333): unc-5 netrin receptor C [K07521]
  UNC5A (100031788): unc-5 netrin receptor A [K07521]
  UNC5B (100617640): unc-5 netrin receptor B [K07521]
  UNC5D (103095363): unc-5 netrin receptor D [K07521]
  LRRC4C (100010532): leucine rich repeat containing 4C [K07523]
  SRGAP3 (100013832): SLIT-ROBO Rho GTPase activating protein 3 [K07526]
  SRGAP2 (100014680): SLIT-ROBO Rho GTPase activating protein 2 [K07526]
  RAP1B (100014092): RAP1B, member of RAS oncogene family [K07836]
  ARF6 (100024405): ADP ribosylation factor 6 [K07941]
  SH2D1B (100015719): SH2 domain-containing protein 1B [K07989]
  SH2D1A (100030174): SH2 domain-containing protein 1A [K07990]
  100029635: ezrin [K08007]
  EZR (100032371): ezrin [K08007]
  RAPGEF2 (100023159): Rap guanine nucleotide exchange factor 2 [K08018]
  RAPGEF6 (100015023): Rap guanine nucleotide exchange factor 6 [K08020]
  PTPRZ1 (100016361): protein tyrosine phosphatase, receptor type Z1 [K08114; EC 3.1.3.48]
  TRIO (100020229): trio Rho guanine nucleotide exchange factor [K08810; EC 2.7.11.1]
  ANK2 (100010497): ankyrin 2 [K09255]
  ANK3 (100019296): ankyrin 3 [K09259]
  MYH10 (100012731): myosin heavy chain 10 [K10352]
  MYH11 (100016741): myosin heavy chain 11 [K10352]
  MYH9 (100024892): myosin heavy chain 9 [K10352]
  DYNLL2 (100011424): dynein light chain LC8-type 2 [K10418]
  DYNLL1 (100018529): dynein light chain LC8-type 1 [K10418]
  100021555: dynein light chain 1, cytoplasmic-like [K10418]
  MAP2 (100013306): microtubule associated protein 2 [K10430]
  MYL9 (100028971): myosin light chain 9 [K12755]
  100012236: myosin regulatory light polypeptide 9 [K12757]
  MYL12B (100012278): myosin light chain 12B [K12757]
  CD2AP (100014892): CD2 associated protein [K13738]
  DOK1 (100619498): docking protein 1 [K14752]
  RIMS1 (100021074): regulating synaptic membrane exocytosis protein 1 [K15291]
  ERC1 (100017289): ELKS/RAB6-interacting/CAST family member 1 [K16072]
  TIGIT (103106300): T-cell immunoreceptor with Ig and ITIM domains [K16350]
  LRFN5 (100010752): leucine-rich repeat and fibronectin type-III domain-containing protein 5 [K16358]
  100032891: netrin-G3 ligand [K16360]
  CRTAM (100030712): cytotoxic and regulatory T-cell molecule [K16361]
  GLDN (100031306): gliomedin [K16364]
  IQGAP1 (100014032): IQ motif containing GTPase activating protein 1 [K16848]
  ACTR2 (100033310): ARP2 actin related protein 2 homolog [K17260]
  MBP (100022388): myelin basic protein [K17269]
  PRKCQ (100010321): protein kinase [K18052; EC 2.7.11.13]
  NPHS2 (100022313): NPHS2, podocin [K18268]
  ACTR3 (100015343): ARP3 actin related protein 3 homolog [K18584]
  ACTR3B (100019380): ARP3 actin related protein 3 homolog B [K18584]
  PMP22 (100020433): peripheral myelin protein 22 [K19289]
  PRKCB (100013346): protein kinase [K19662; EC 2.7.11.13]
  MTSS2 (100011518): metastasis suppressor protein 1 [K20128]
  MTSS1 (100032197): metastasis suppressor protein 1 [K20128]
  DOK2 (100033082): docking protein 2 [K20234]
  GRIP2 (100026224): glutamate receptor-interacting protein [K20251]
  CASKIN1 (100012816): CASK-interacting protein [K21952]
  CASKIN2 (100022837): CASK-interacting protein [K21952]
  WASL (100013566): Wiskott-Aldrich syndrome like [K23612]
  SPTBN2 (100015194): spectrin beta, non-erythrocytic 2 [K23932]
  EPB41L3 (100015377): band 4.1-like protein 1/2/3 [K23961]
  EPB41L2 (100024567): band 4.1-like protein 1/2/3 [K23961]
  EPB41L1 (100032559): band 4.1-like protein 1/2/3 [K23961]
  MPP3 (100009725): MAGUK p55 subfamily member 3 [K24049]
  NPHS1 (100016152): nephrin [K24496]
  PMP2 (100019538): myelin P2 protein [K24977]
  SLITRK1 (100028670): SLIT and NTRK-like protein 1 [K25832]
  SLITRK2 (100011189): SLIT and NTRK-like protein 2 [K25833]
  SLITRK3 (100010909): SLIT and NTRK-like protein 3 [K25834]
  SLITRK5 (100020487): SLIT and NTRK-like protein 5 [K25836]
  SLITRK6 (100020703): SLIT and NTRK-like protein 6 [K25837]
  KIRREL2 (100016468): Kirrel/Neph family protein [K25874]
  KIRREL3 (100019684): Kirrel/Neph family protein [K25874]
  KIRREL1 (100030581): Kirrel/Neph family protein [K25874]
  PPFIA4 (100012275): liprin-alpha [K26226]
  PPFIA3 (100030515): liprin-alpha [K26226]
  PPFIA1 (100031936): liprin-alpha [K26226]
  PPFIA2 (100618446): liprin-alpha [K26226]
  JAML (103093585): junctional adhesion molecule-like [K28137]
  PALS2 (100014765): MAGUK p55 subfamily member 6 [K28619]
